# Protein homeostasis > ubiquitin-proteasome system > ubiquitin-fold protein conjugation > ubiquitin conjugation (ubiquitylation) > ubiquitin-ligase E3 activities > RBR-type E3 ligase activities > plant-specific E3 ubiquitin ligase (RSL/RFA)

Organism: Allium sativum
Source: MapMan bin assignment (PLAZA 5.0)

Genes assigned to this bin (7):
Asa6G07178, Asa5G05259, Asa7G02206, Asa7G03219, Asa6G00826, Asa6G00827, Asa8G01873

Identifier: 19.2.2.1.4.4.4
Parent bin: Protein homeostasis > ubiquitin-proteasome system > ubiquitin-fold protein conjugation > ubiquitin conjugation (ubiquitylation) > ubiquitin-ligase E3 activities > RBR-type E3 ligase activities
